A KEGG organism pathway
Organism: Homarus americanus (American lobster) (Eukaryotes > Animals > other Arthropods > Crustaceans)
Projected from a reference pathway through KEGG orthologs, so not all of it need apply to this organism.

[Reactions]
- L-Alanine <=> D-Alanine (R00401, EC 5.1.1.1). Catalysed by alanine racemase: 121866943.
- D-Aspartate => Oxaloacetate. D-Aspartate + H2O + Oxygen <=> Oxaloacetate + Ammonia + Hydrogen peroxide (R00359, EC 1.4.3.1). Catalysed by D-aspartate oxidase: 121866475, Daao1 (121879920).
- D-Glutamine => D-Glutamate. D-Glutamine + H2O <=> D-Glutamate + Ammonia (R01579, EC 3.5.1.2). Catalysed by glutaminase: 121868529, 121878684.
- L-Serine <=> D-Serine (R00589, EC 5.1.1.18). Catalysed by serine racemase: 121862307, 121862652.
- D-Serine <=> Pyruvate. D-Serine <=> Pyruvate + Ammonia (R00221, EC 4.3.1.18). Catalysed by D-serine ammonia-lyase: 121872885.
- meso-2,6-Diaminoheptanedioate => L-Lysine. meso-2,6-Diaminoheptanedioate <=> L-Lysine + CO2 (R00451, EC 4.1.1.20). Catalysed by diaminopimelate decarboxylase: 121867248.

This pathway is D-Amino acid metabolism - Homarus americanus (American lobster).
KEGG pathway hame00470
Class: Metabolism > Metabolism of other amino acids
